# Starch and sucrose metabolism - Pirellulimonas nuda
KEGG pathway pnd00500
Organism: Pirellulimonas nuda (Prokaryotes > Bacteria > Planctomycetota > Pirellulimonas)
Genes are placed on KEGG's reference pathway by orthology. The organism may not use every step.
Class: Metabolism > Carbohydrate metabolism

## Glycogen biosynthesis, glucose-1P => glycogen/starch (module M00854, complete in this genome)
1) D-Glucose 1-phosphate => UDP-glucose. Reaction R00289. No gene is listed for this step.
2) UDP-glucose => Amylose. UDP-glucose + Amylose <=> UDP + Amylose (R00292, EC 2.4.1.11). Catalysed by glycogen synthase: Pla175_27270.
3) From the substrate of step 1: D-Glucose 1-phosphate => ADP-glucose. ATP + D-Glucose 1-phosphate <=> Diphosphate + ADP-glucose (R00948, EC 2.7.7.27). Catalysed by glucose-1-phosphate adenylyltransferase: glgC_1 (Pla175_41810), glgC_2 (Pla175_52120).
4) ADP-glucose => Amylose. ADP-glucose + Amylose <=> ADP + Amylose (R02421, EC 2.4.1.21). Catalysed by starch synthase: glgA_1 (Pla175_02810).
5) Amylose <=> Starch (R02110, EC 2.4.1.18). Catalysed by 1,4-alpha-glucan branching enzyme: glgB_1 (Pla175_06250), glgB_2 (Pla175_42840).

## Glycogen degradation, glycogen => glucose-6P (module M00855, partly present)
1) Starch => D-Glucose 1-phosphate. Starch + Orthophosphate <=> Amylose + D-Glucose 1-phosphate (R02111, EC 2.4.1.1). Catalysed by glycogen phosphorylase: malP (Pla175_04460); 4-alpha-glucanotransferase: amyA (Pla175_02850).
2) D-Glucose 1-phosphate <=> D-Glucose 6-phosphate (R08639, EC 5.4.2.2). Catalysed by phosphoglucomutase: pgcA (Pla175_44270).

## Further reactions
* Starch => Maltodextrin. Starch + n H2O <=> (n+1) Maltodextrin (R11261, EC 3.2.1.68). Catalysed by isoamylase: glgX (Pla175_39280).
* D-Glucose 1-phosphate => CDP-glucose. CTP + D-Glucose 1-phosphate <=> Diphosphate + CDP-glucose (R00956, EC 2.7.7.33). Catalysed by glucose-1-phosphate cytidylyltransferase: rfbF (Pla175_27150).
* D-Glucose => D-Glucose 6-phosphate. ATP + D-Glucose <=> ADP + D-Glucose 6-phosphate (R00299, EC 2.7.1.2). Catalysed by glucokinase: nagK (Pla175_09210), glcK (Pla175_46580).
* D-Glucose 6-phosphate <=> D-Fructose 6-phosphate (R00771, EC 5.3.1.9). Catalysed by glucose-6-phosphate isomerase: pgi (Pla175_09410).
* Cellobiose => D-Glucose. Cellobiose + H2O <=> 2 D-Glucose (R00306, EC 3.2.1.21). Catalysed by beta-glucosidase: bglX (Pla175_13380).
* Cellodextrin => Cellobiose + D-Glucose. Cellodextrin + (n-2) H2O <=> (n-2) D-Glucose + Cellobiose (R02887, EC 3.2.1.21). Catalysed by beta-glucosidase: bglX.
* Starch => D-Glucose. Starch + H2O <=> D-Glucose + Starch (R01790, EC 3.2.1.3). Catalysed by glucoamylase: cga (Pla175_12680).
* Starch <=> Dextrin + Maltose (R02112, EC 3.2.1.133). Catalysed by cyclomaltodextrinase / maltogenic alpha-amylase / neopullulanase: nplT_1 (Pla175_26200), tvaII (Pla175_36380), nplT_2 (Pla175_49050).
* Maltose => D-Glucose. Maltose + H2O <=> 2 D-Glucose (R00028, EC 3.2.1.20). Catalysed by alpha-glucosidase: Pla175_13930, Pla175_22030.
* Maltose => D-Glucose + Amylose. Amylose + n D-Glucose <=> n Maltose (R05196, EC 2.4.1.25). Catalysed by 4-alpha-glucanotransferase: amyA.
* Dextrin => D-Glucose. Dextrin + H2O <=> D-Glucose + Dextrin (R01791, EC 3.2.1.3). Catalysed by glucoamylase: cga.
* Cyclomaltodextrin => Maltodextrin. Cyclomaltodextrin + H2O <=> Maltodextrin (R03122, EC 3.2.1.54). Catalysed by cyclomaltodextrinase / maltogenic alpha-amylase / neopullulanase: nplT_1, tvaII, nplT_2.
* Maltodextrin => Maltose. Maltodextrin + H2O <=> Maltose (R11262, EC 3.2.1.133). Catalysed by cyclomaltodextrinase / maltogenic alpha-amylase / neopullulanase: nplT_1, tvaII, nplT_2.
* UDP-glucose => Sucrose 6'-phosphate. UDP-glucose + D-Fructose 6-phosphate <=> UDP + Sucrose 6'-phosphate (R00766, EC 2.4.1.14). Catalysed by sucrose-phosphate synthase: mfpsA_1 (Pla175_04860).
* Sucrose => D-Glucose + D-Fructose. Sucrose + H2O <=> D-Fructose + D-Glucose (R00801, EC 3.2.1.20). Catalysed by alpha-glucosidase: Pla175_13930, Pla175_22030.
* D-Fructose => D-Fructose 6-phosphate. ATP + D-Fructose <=> ADP + D-Fructose 6-phosphate (R00760, EC 2.7.1.4). Catalysed by fructokinase: kdgK_1 (Pla175_10620).
* Sucrose => D-Fructose + Amylose. Sucrose + Amylose <=> D-Fructose + Amylose (R01823, EC 2.4.1.4). Catalysed by amylosucrase: ams (Pla175_04850).
* beta-D-Glucoside => D-Glucose. beta-D-Glucoside + H2O <=> D-Glucose + ROH (R03527, EC 3.2.1.21). Catalysed by beta-glucosidase: bglX.

## Modules complete in this genome
* Glycogen biosynthesis, glucose-1P => glycogen/starch (M00854)
